Ubiquinone biosynthesis in Rehaibacterium terrae

Class: Cofactor biosynthesis. Proteins placed by automatic annotation (unreviewed entries).

Member: 4-hydroxybenzoate polyprenyltransferase (EC 2.5.1.39). Genes: ubiA (HNQ58_000042, A0A7W7V6N2)
  all-trans-octaprenyl diphosphate + 4-hydroxybenzoate = 4-hydroxy-3-(all-trans-octaprenyl)benzoate + diphosphate [RHEA:27782]
Member: 2-methoxy-6-polyprenyl-1,4-benzoquinol methylase (EC 2.1.1.201); demethylmenaquinone methyltransferase (EC 2.1.1.163). Genes: ubiE (HNQ58_000689, A0A7W7XYK5)
  a 2-methoxy-6-(all-trans-polyprenyl)benzene-1,4-diol + S-adenosyl-L-methionine = a 5-methoxy-2-methyl-3-(all-trans-polyprenyl)benzene-1,4-diol + S-adenosyl-L-homocysteine + H(+) [RHEA:28286]
  a 2-demethylmenaquinol + S-adenosyl-L-methionine = a menaquinol + S-adenosyl-L-homocysteine + H(+) [RHEA:42640]
Member: 3-demethylubiquinol 3-O-methyltransferase (EC 2.1.1.64); 2-polyprenyl-6-hydroxyphenol methylase (EC 2.1.1.222). Genes: ubiG (HNQ58_002199, A0A7W7Y1C0)
  a 3-demethylubiquinol + S-adenosyl-L-methionine = a ubiquinol + S-adenosyl-L-homocysteine + H(+) [RHEA:44380]
  a 3-(all-trans-polyprenyl)benzene-1,2-diol + S-adenosyl-L-methionine = a 2-methoxy-6-(all-trans-polyprenyl)phenol + S-adenosyl-L-homocysteine + H(+) [RHEA:31411]
Member: 3-demethoxyubiquinol 3-hydroxylase (EC 1.14.99.60). Genes: coq7 (HNQ58_000315, A0A7W7V748)
  a 5-methoxy-2-methyl-3-(all-trans-polyprenyl)benzene-1,4-diol + AH2 + O2 = a 3-demethylubiquinol + A + H2O [RHEA:50908]
Other members. Genes: ubiJ (HNQ58_002060, A0A7W7Y118), HNQ58_002061 (A0A7W7Y167), ubiU (HNQ58_002324, A0A7W7Y1I6), HNQ58_002426 (A0A7W7Y1Q9), HNQ58_002425 (A0A7W7Y1Y8), ubiK (HNQ58_002083, A0A7W8DF50), ubiT (HNQ58_002327, A0A7W8DFD5), ubiV (HNQ58_002325, A0A7W8DFI2)
